Organism: Chenggangzhangella methanolivorans CHL1, genome GCF_019797865.1 (Alphaproteobacteria); 12 of 26 orthologous groups of one pathway present.

- ArgS, Arginyl-tRNA synthetase (COG0018; EC 6.1.1.19): K6K41_RS27135 (WP_261403110.1, 584 aa)
  tRNA(Arg) + L-arginine + ATP = L-arginyl-tRNA(Arg) + AMP + diphosphate
- AspS, Aspartyl-tRNA synthetase (COG0173; EC 6.1.1.12): K6K41_RS27815 (WP_261403210.1, 593 aa)
  tRNA(Asp) + L-aspartate + ATP = L-aspartyl-tRNA(Asp) + AMP + diphosphate
- GatA, Asp-tRNAAsn/Glu-tRNAGln amidotransferase A subunit or related amidase (COG0154; EC 6.3.5.7): K6K41_RS00200 (WP_261403453.1, 489 aa), K6K41_RS00360 (WP_261403478.1, 450 aa), K6K41_RS00370 (WP_261403480.1, 603 aa), K6K41_RS02595 (WP_261403772.1, 390 aa), K6K41_RS11610 (WP_261405173.1, 472 aa), K6K41_RS18195 (WP_261401683.1, 458 aa), K6K41_RS26980 (WP_261403091.1, 491 aa)
  L-glutamyl-tRNA(Gln) + L-glutamine + ATP + H2O = L-glutaminyl-tRNA(Gln) + L-glutamate + ADP + phosphate + H(+)
- GatB, Asp-tRNAAsn/Glu-tRNAGln amidotransferase B subunit (COG0064): K6K41_RS26990 (WP_261403093.1, 492 aa)
- GatC, Asp-tRNAAsn/Glu-tRNAGln amidotransferase C subunit (COG0721): K6K41_RS26975 (WP_261403090.1, 95 aa)
- GlyQ, Glycyl-tRNA synthetase alpha subunit (COG0752; EC 6.1.1.14): K6K41_RS05500 (WP_261405651.1, 291 aa)
  tRNA(Gly) + glycine + ATP = glycyl-tRNA(Gly) + AMP + diphosphate
- HisS, Histidyl-tRNA synthetase (COG0124; EC 6.1.1.21): K6K41_RS21520 (WP_261402201.1, 492 aa)
  tRNA(His) + L-histidine + ATP = L-histidyl-tRNA(His) + AMP + diphosphate + H(+)
- IleS, Isoleucyl-tRNA synthetase (COG0060; EC 6.1.1.5): K6K41_RS09515 (WP_261404836.1, 973 aa)
  tRNA(Ile) + L-isoleucine + ATP = L-isoleucyl-tRNA(Ile) + AMP + diphosphate
- PheS, Phenylalanyl-tRNA synthetase alpha subunit (COG0016; EC 6.1.1.20): K6K41_RS14455 (WP_261405600.1, 363 aa)
  tRNA(Phe) + L-phenylalanine + ATP = L-phenylalanyl-tRNA(Phe) + AMP + diphosphate + H(+)
- SerS, Seryl-tRNA synthetase (COG0172; EC 6.1.1.11): K6K41_RS09235 (WP_261404789.1, 312 aa), K6K41_RS27175 (WP_261403118.1, 485 aa)
  (1) tRNA(Ser) + L-serine + ATP = L-seryl-tRNA(Ser) + AMP + diphosphate + H(+). (2) tRNA(Sec) + L-serine + ATP = L-seryl-tRNA(Sec) + AMP + diphosphate + H(+)
- TrpS, Tryptophanyl-tRNA synthetase (COG0180; EC 6.1.1.2): K6K41_RS09030 (WP_261404758.1, 345 aa)
  tRNA(Trp) + L-tryptophan + ATP = L-tryptophyl-tRNA(Trp) + AMP + diphosphate + H(+)
- TyrS, Tyrosyl-tRNA synthetase (COG0162; EC 6.1.1.1): K6K41_RS27915 (WP_261403223.1, 418 aa)
  tRNA(Tyr) + L-tyrosine + ATP = L-tyrosyl-tRNA(Tyr) + AMP + diphosphate + H(+)
Not found in this genome: AlaS (COG0013), AsnS (COG0017), CysS (COG0215), GlyS (COG0751), GRS1 (COG0423), LeuS (COG0495), LysU (COG1190), LysS (COG1384), MetG (COG0143), PheT (COG0072), ProS (COG0442), SepRS (COG2024), ThrS (COG0441), ValS (COG0525)

Pathway or system: Aminoacyl-tRNA synthetases.
